Organism: Oryza sativa Japonica Group
Source: MapMan bin assignment (MapMan store resource 541)

Genes assigned to this bin (1):
- LOC4352550 (membrane magnesium transporter)

MapMan bin: Solute transport > channels > magnesium cation transporter (MMgT)
Identifier: 24.3.13
Parent bin: Solute transport > channels
